Organism: Atopobium oral taxon 416 W9116, genome GCF_018128285.1 (Actinomycetota); 1 of 11 orthologous groups of one pathway present.

- EccA, AAA family ATPase, includes type VII secretion system ATPase EccA (COG1223): J4859_RS13990 (WP_212330717.1, 161 aa), J4859_RS13995 (WP_212330719.1, 126 aa)
Not found in this genome: EccB (COG6049), EccC (COG6062), EccE (COG6050), EspE (COG6052), EspF (COG6053), EspG (COG6054), EspH (COG6055), EspJ (COG6056), EspK (COG6057), EssA (COG6051)

Pathway or system: Type VII secretion system.
